L-threonine biosynthesis in Cryobacterium fucosi

Class: Amino-acid biosynthesis. Proteins placed by automatic annotation (unreviewed entries).

Sub-pathway: L-threonine from L-aspartate
Step 1 of 5: aspartate kinase (EC 2.7.2.4). Genes: E3T48_05045 (A0A4R9BBZ2)
  L-aspartate + ATP = 4-phospho-L-aspartate + ADP [RHEA:23776]
Step 2 of 5: aspartate-semialdehyde dehydrogenase (EC 1.2.1.11). Genes: asd (E3T48_05040, A0A4R9BDJ4)
  L-aspartate 4-semialdehyde + phosphate + NADP(+) = 4-phospho-L-aspartate + NADPH + H(+) [RHEA:24284]
Step 3 of 5: homoserine dehydrogenase (EC 1.1.1.3). Genes: E3T48_03880 (A0A4R9BDA5)
  L-homoserine + NAD(+) = L-aspartate 4-semialdehyde + NADH + H(+) [RHEA:15757]
  L-homoserine + NADP(+) = L-aspartate 4-semialdehyde + NADPH + H(+) [RHEA:15761]
Step 4 of 5: homoserine kinase (EC 2.7.1.39). Genes: thrB (E3T48_03870, A0A4R9BCL6)
  L-homoserine + ATP = O-phospho-L-homoserine + ADP + H(+) [RHEA:13985]
Step 5 of 5: threonine synthase (EC 4.2.3.1). Genes: E3T48_03875 (A0A4V3IVV2)
  O-phospho-L-homoserine + H2O = L-threonine + phosphate [RHEA:10840]
